EMBL GEMs Facklamia sourekii ATCC 700629: Glutamate metabolism
Organism: Facklamia sourekii ATCC 700629
3 reactions and 2 genes.
The model file names no subsystems; reactions are grouped by the subsystem or pathway that their identifiers have in BiGG, VMH, KEGG or MetaCyc, so a group may be only a fragment of its pathway.

1. Glutamine synthetase, EC 6.3.1.2
   ATP + L-Glutamate + Ammonium -> ADP + L-Glutamine + H+ + Phosphate  (cytosol)
   Genes: WP_028118775.1

2. Glutamate dehydrogenase  NAD, EC 1.4.1.4
   L-Glutamate + H2O + NAD+ -> 2-Oxoglutarate + H+ + NADH + Ammonium  (cytosol)
   Genes: WP_028118583.1

3. Glutamate dehydrogenase (NADP), EC 1.4.1.4
   L-Glutamate + H2O + NADP+ <-> 2-Oxoglutarate + H+ + NADPH + Ammonium  (cytosol)
   Genes: WP_028118583.1